Organism: Sphingobacterium athyrii. Proteins placed by automatic annotation (unreviewed entries).

Sub-pathway: sirohydrochlorin from precorrin-2
Step 1 of 1: precorrin-2 dehydrogenase (EC 1.3.1.76). Genes: DCO56_13515 (A0A363NUG9)
  precorrin-2 + NAD(+) = sirohydrochlorin + NADH + 2 H(+) [RHEA:15613]

Pathway: siroheme biosynthesis (porphyrin-containing compound metabolism) in Sphingobacterium athyrii.
